# Protein biosynthesis > organelle machinery > plastidial ribosome > small ribosomal subunit proteome > component psRPS20

Organism: Helianthus annuus
Source: MapMan bin assignment (PLAZA 5.0)

Genes assigned to this bin (1):
- HanXRQChr10g0302621

Identifier: 17.7.2.2.20
Parent bin: Protein biosynthesis > organelle machinery > plastidial ribosome > small ribosomal subunit proteome
